Organism: Streptomyces piniterrae. Proteins placed by automatic annotation (unreviewed entries).

Sub-pathway: CO(2) and NH(3) from urea (urease route)
Step 1 of 1: urease (EC 3.5.1.5). Genes: ureA (FCH28_26985, A0A4U0MY87), ureC (FCH28_26990, A0A4U0MYK5), ureA (FCH28_15725, A0A4U0NJS6), ureC (FCH28_15720, A0A4U0NK54), ureA (FCH28_04130, A0A4U0NWU7), ureB (FCH28_04135, A0A4U0NWX6), ureC (FCH28_04140, A0A4V5MM14)
  urea + 2 H2O + H(+) = hydrogencarbonate + 2 NH4(+) [RHEA:20557]

Pathway: urea degradation (nitrogen metabolism) in Streptomyces piniterrae.
